phaeogem Hapterophycus canaliculatus MALE: pyridoxal 5'-phosphate biosynthesis I
Organism: Hapterophycus canaliculatus
3 reactions and 31 genes.

- H+ + pyruvate + D-glyceraldehyde 3-phosphate → 1-deoxy-D-xylulose 5-phosphate + CO2 in the cytosol. 1-Deoxy-D-xylulose-5-phosphate pyruvate-lyase (carboxylating), encoded by (H_canaliculatus_M_contigs12878_2_1 and H_canaliculatus_M_contigs28545_1_1) or (H_canaliculatus_M_contigs36483_1_1 and H_canaliculatus_M_contigs68181_1_1) or (H_canaliculatus_M_contigs44046_2_1 and H_canaliculatus_M_contigs36483_1_1 and H_canaliculatus_M_contigs68181_1_1 and H_canaliculatus_M_contigs6529_1_1 and H_canaliculatus_M_contigs11878_2_1 and H_canaliculatus_M_contigs70999_1_1 and H_canaliculatus_M_contigs50963_1_1) or (H_canaliculatus_M_contigs36483_1_1 and H_canaliculatus_M_contigs68181_1_1 and H_canaliculatus_M_contigs50963_1_1) or (H_canaliculatus_M_contigs70999_1_1 and H_canaliculatus_M_contigs11878_2_1) or (H_canaliculatus_M_contigs3504_1_3) or (H_canaliculatus_M_contigs6529_1_1) or (H_canaliculatus_M_contigs12878_2_1 and H_canaliculatus_M_contigs20303_1_2 and H_canaliculatus_M_contigs28545_1_1) or (H_canaliculatus_M_contigs50963_1_1) or (H_canaliculatus_M_contigs12878_2_1).
- dioxygen + pyridoxine 5'-phosphate → hydrogen peroxide + pyridoxal 5'-phosphate in the cytosol. Pyridoxine 5-phosphate:oxygen oxidoreductase (deaminating), encoded by (H_canaliculatus_M_contigs2074_1_1) or (H_canaliculatus_M_contigs4462_1_1) or (H_canaliculatus_M_contigs5866_1_1) or (H_canaliculatus_M_contigs1142_3_1) or (H_canaliculatus_M_contigs11150_1_1) or (H_canaliculatus_M_contigs42375_1_1 and H_canaliculatus_M_contigs1142_3_1) or (H_canaliculatus_M_contigs42375_1_1) or (H_canaliculatus_M_contigs42375_1_1 and H_canaliculatus_M_contigs1142_3_1 and H_canaliculatus_M_contigs4462_1_1) or (H_canaliculatus_M_contigs967_2_1).
- 4-phosphooxy-L-threonine + 2-oxoglutarate ⇌ (3R)-3-hydroxy-2-oxo-4 phosphooxybutanoate + L-glutamate in the cytosol. 3-O-phospho-L-serine:2-oxoglutarate aminotransferase, encoded by (H_canaliculatus_M_contigs63891_1_1 and H_canaliculatus_M_contigs62331_1_1 and H_canaliculatus_M_contigs48316_1_1 and H_canaliculatus_M_contigs63060_1_1) or (H_canaliculatus_M_contigs33056_1_1) or (H_canaliculatus_M_contigs62331_1_1) or (H_canaliculatus_M_contigs2123_2_1) or (H_canaliculatus_M_contigs25999_1_1) or (H_canaliculatus_M_contigs63891_1_1 and H_canaliculatus_M_contigs48316_1_1) or (H_canaliculatus_M_contigs16351_2_1 and H_canaliculatus_M_contigs44264_1_1) or (H_canaliculatus_M_contigs16351_2_1) or (H_canaliculatus_M_contigs21934_1_1) or (H_canaliculatus_M_contigs21934_2_1) or (H_canaliculatus_M_contigs63891_1_1) or (H_canaliculatus_M_contigs63667_1_1) or (H_canaliculatus_M_contigs63060_1_1 and H_canaliculatus_M_contigs62331_1_1) or (H_canaliculatus_M_contigs54189_1_1).

Genes: H_canaliculatus_M_contigs12878_2_1, H_canaliculatus_M_contigs28545_1_1, H_canaliculatus_M_contigs36483_1_1, H_canaliculatus_M_contigs68181_1_1, H_canaliculatus_M_contigs44046_2_1, H_canaliculatus_M_contigs6529_1_1, H_canaliculatus_M_contigs11878_2_1, H_canaliculatus_M_contigs70999_1_1, H_canaliculatus_M_contigs50963_1_1, H_canaliculatus_M_contigs3504_1_3, H_canaliculatus_M_contigs20303_1_2, H_canaliculatus_M_contigs2074_1_1, H_canaliculatus_M_contigs4462_1_1, H_canaliculatus_M_contigs5866_1_1, H_canaliculatus_M_contigs1142_3_1, H_canaliculatus_M_contigs11150_1_1, H_canaliculatus_M_contigs42375_1_1, H_canaliculatus_M_contigs967_2_1, H_canaliculatus_M_contigs63891_1_1, H_canaliculatus_M_contigs62331_1_1, H_canaliculatus_M_contigs48316_1_1, H_canaliculatus_M_contigs63060_1_1, H_canaliculatus_M_contigs33056_1_1, H_canaliculatus_M_contigs2123_2_1, H_canaliculatus_M_contigs25999_1_1, H_canaliculatus_M_contigs16351_2_1, H_canaliculatus_M_contigs44264_1_1, H_canaliculatus_M_contigs21934_1_1, H_canaliculatus_M_contigs21934_2_1, H_canaliculatus_M_contigs63667_1_1, H_canaliculatus_M_contigs54189_1_1